Organism: Populus trichocarpa
Source: PlantGSEA

Genes (2):
Potri.001G263400, Potri.009G058200

Set: KEGG_POLYAMINE_OXIDASE_(PROPANE-1,3-DIAMINE-FORMING)
polyamine oxidase (propane-1,3-diamine-forming)
